Upstream protein: SHC4
Organism: Homo sapiens
Modification: phosphorylation
Evidence: text mining, prediction, high-throughput screens or automatic expansion of pathway diagrams; not curated as such by hand; the effect may be indirect
Protein name: SHC-transforming protein 4

Proteins and sites reported downstream:
EGFR: Tyr1092 [REACH, Sparser; PMID 24430869]; Tyr1172 [RLIMS-P; PMID 24430869]